Caloranaerobacter_azorensis_H53214_SEED_model (LuisSoares/MMinte): Vitamin B6 metabolism
Organism: Caloranaerobacter azorensis H53214
3 reactions and 2 genes.
The model file names no subsystems; reactions are grouped by the subsystem or pathway that their identifiers have in BiGG, VMH, KEGG or MetaCyc, so a group may be only a fragment of its pathway.

1. D-erythrose 4-phosphate:NAD+ oxidoreductase, EC 1.2.1.72
   H2O + NAD + D-Erythrose4-phosphate => NADH + 2 H+ + 4-Phosphoerythronate  (cytosol_0)
   Genes: fig|1156417.3.peg.1381

2. O-Phospho-4-hydroxy-L-threonine phospho-lyase (adding water), EC 4.2.3.1
   H2O + 4-(Phosphonooxy)-threonine => Phosphate + 4-Hydroxy-L-threonine  (cytosol_0)
   Genes: fig|1156417.3.peg.1901

3. Pyridoxal 5 phosphate synthase
   L-Glutamine + Glyceraldehyde3-phosphate + D-Ribulose5-phosphate => H+ + 3 H2O + Pyridoxal phosphate + L-Glutamate + Phosphate  (cytosol_0)
   Genes: unknown gene